# Bacterial secretion system - Candidatus Syntrophocurvum alkaliphilum
KEGG pathway salq03070
Organism: Candidatus Syntrophocurvum alkaliphilum (Prokaryotes > Bacteria > Clostridia > Syntrophocurvum)
The steps and any description are KEGG's general ones. This genome's genes are matched to them by orthology.
Class: Environmental Information Processing > Membrane transport

Genes
- SYNTR_1314: Protein translocase subunit SecD [K03072]
- SYNTR_1313: Protein translocase subunit SecF [K03074]
- SYNTR_2169: hypothetical protein [K03073]
- SYNTR_1758: Protein translocase membrane subunit SecG [K03075]
- SYNTR_2204: Protein translocase subunit SecY [K03076]
- SYNTR_1316: Protein translocase subunit YajC [K03210]
- SYNTR_2018: Inner membrane protein translocase and chaperone YidC, short form OxaI-like [K03217]
- SYNTR_1798: Protein translocase subunit SecA [K03070; EC 7.4.2.8]
- SYNTR_0499: Signal recognition particle receptor FtsY [K03110]
- SYNTR_1371: Signal recognition particle protein Ffh [K03106; EC 3.6.5.4]
- SYNTR_0455: hypothetical protein [K03116]
- SYNTR_1329: Twin-arginine translocation protein TatA [K03116]
- SYNTR_0454: Twin-arginine translocation protein TatC [K03118]
